A KEGG organism pathway
Organism: Juglans regia (English walnut) (Eukaryotes > Plants > Eudicots > Walnut family)
The steps and any description are KEGG's general ones. This genome's genes are matched to them by orthology.

[Reaction sequence 1 (genes listed for only part of it)]
Step 1: (6Z,9Z,12Z,15Z,18Z,21Z)-Tetracosahexaenoyl-CoA => (2E,6Z,9Z,12Z,15Z,18Z,21Z)-Tetracosaheptaenoyl-CoA. (6Z,9Z,12Z,15Z,18Z,21Z)-Tetracosahexaenoyl-CoA + Oxygen <=> (2E,6Z,9Z,12Z,15Z,18Z,21Z)-Tetracosaheptaenoyl-CoA + Hydrogen peroxide (R07934, EC 1.3.3.6). Catalysed by acyl-CoA oxidase: 108989910, 108993708, 108994365, 108995162, 109009398.
Step 2: (2E,6Z,9Z,12Z,15Z,18Z,21Z)-Tetracosaheptaenoyl-CoA => (3R,6Z,9Z,12Z,15Z,18Z,21Z)-3-Hydroxytetracosahexaenoyl-CoA. Reaction R07935. No gene is listed for this step.
Step 3: (3R,6Z,9Z,12Z,15Z,18Z,21Z)-3-Hydroxytetracosahexaenoyl-CoA => (6Z,9Z,12Z,15Z,18Z,21Z)-3-Oxotetracosahexaenoyl-CoA. Reaction R07936. No gene is listed for this step.
Step 4: (6Z,9Z,12Z,15Z,18Z,21Z)-3-Oxotetracosahexaenoyl-CoA => (4Z,7Z,10Z,13Z,16Z,19Z)-Docosahexaenoyl-CoA. (4Z,7Z,10Z,13Z,16Z,19Z)-Docosahexaenoyl-CoA + Acetyl-CoA <=> CoA + (6Z,9Z,12Z,15Z,18Z,21Z)-3-Oxotetracosahexaenoyl-CoA (R07937, EC 2.3.1.16). Catalysed by acetyl-CoA acyltransferase 1: 108982699, 108988454, 109006047.
Step 5: New starting compound: (6Z,9Z,12Z,15Z,18Z)-Tetracosapentaenoyl-CoA => (2E,6Z,9Z,12Z,15Z,18Z)-Tetracosahexaenoyl-CoA. (6Z,9Z,12Z,15Z,18Z)-Tetracosapentaenoyl-CoA + Oxygen <=> (2E,6Z,9Z,12Z,15Z,18Z)-Tetracosahexaenoyl-CoA + Hydrogen peroxide (R07950, EC 1.3.3.6). Catalysed by acyl-CoA oxidase: 108989910, 108993708, 108994365, 108995162, 109009398.
Step 6: (2E,6Z,9Z,12Z,15Z,18Z)-Tetracosahexaenoyl-CoA => (3R,6Z,9Z,12Z,15Z,18Z)-3-Hydroxytetracosapentaenoyl-CoA. Reaction R07951. No gene is listed for this step.
Step 7: (3R,6Z,9Z,12Z,15Z,18Z)-3-Hydroxytetracosapentaenoyl-CoA => (6Z,9Z,12Z,15Z,18Z)-3-Oxotetracosapentaenoyl-CoA. Reaction R07952. No gene is listed for this step.
Step 8: (6Z,9Z,12Z,15Z,18Z)-3-Oxotetracosapentaenoyl-CoA => (4Z,7Z,10Z,13Z,16Z)-Docosapentaenoyl-CoA. (4Z,7Z,10Z,13Z,16Z)-Docosapentaenoyl-CoA + Acetyl-CoA <=> CoA + (6Z,9Z,12Z,15Z,18Z)-3-Oxotetracosapentaenoyl-CoA (R07953, EC 2.3.1.16). Catalysed by acetyl-CoA acyltransferase 1: 108982699, 108988454, 109006047.

[Further reactions]
  (4Z,7Z,10Z,13Z,16Z,19Z)-Docosahexaenoyl-CoA => (4Z,7Z,10Z,13Z,16Z,19Z)-Docosahexaenoic acid. (4Z,7Z,10Z,13Z,16Z,19Z)-Docosahexaenoyl-CoA + H2O <=> CoA + (4Z,7Z,10Z,13Z,16Z,19Z)-Docosahexaenoic acid (R08180, EC 3.1.2.2). Catalysed by acyl-coenzyme A thioesterase 1/2/4: 109003573, 109003575.
  Palmitoyl-CoA => Hexadecanoic acid. Palmitoyl-CoA + H2O <=> CoA + Hexadecanoic acid (R01274, EC 3.1.2.2). Catalysed by acyl-coenzyme A thioesterase 1/2/4: 109003573, 109003575.
  Octadecanoyl-[acyl-carrier protein] => Oleoyl-[acyl-carrier protein]. Octadecanoyl-[acyl-carrier protein] + 2 Reduced ferredoxin + Oxygen + 2 H+ <=> Oleoyl-[acyl-carrier protein] + 2 Oxidized ferredoxin + 2 H2O (R03370, EC 1.14.19.2). Catalysed by acyl-[acyl-carrier protein] desaturase: 108984606, 108988959, 108988967, 108989429, 109005061, 109012153.
  3-Oxostearoyl-CoA + NADPH + H+ => NADP+ + 3-Hydroxyoctadecanoyl-CoA. 3-Oxostearoyl-CoA + NADPH + H+ <=> 3-Hydroxyoctadecanoyl-CoA + NADP+ (R07759, EC 1.1.1.330). Catalysed by 17beta-estradiol 17-dehydrogenase / very-long-chain 3-oxoacyl-CoA reductase: 108985101, 108990665, 109021023.
  3-Hydroxyoctadecanoyl-CoA => (2E)-Octadecenoyl-CoA. 3-Hydroxyoctadecanoyl-CoA <=> (2E)-Octadecenoyl-CoA + H2O (R07760, EC 4.2.1.134). Catalysed by very-long-chain (3R)-3-hydroxyacyl-CoA dehydratase: 108980321, 109005346, 109021972.
  NADPH + H+ + (2E)-Octadecenoyl-CoA => Stearoyl-CoA. (2E)-Octadecenoyl-CoA + NADPH + H+ <=> Stearoyl-CoA + NADP+ (R07761, EC 1.3.1.93). Catalysed by very-long-chain enoyl-CoA reductase: 108979647, 108986368.
  Oleoyl-CoA => (9Z)-Octadecenoic acid. Oleoyl-CoA + H2O <=> CoA + (9Z)-Octadecenoic acid (R08176, EC 3.1.2.2). Catalysed by acyl-coenzyme A thioesterase 1/2/4: 109003573, 109003575.
  Links Oleoyl-CoA and Linoleoyl-CoA. Oleoyl-CoA + 2 Ferrocytochrome b5 + Oxygen + 2 H+ <=> Linoleoyl-CoA + 2 Ferricytochrome b5 + 2 H2O (R11043, EC 1.14.19.6). Catalysed by omega-6 fatty acid desaturase / acyl-lipid omega-6 desaturase (Delta-12 desaturase): 109001694, 109011954, 109021930.
  gamma-Linolenoyl-CoA => (6Z,9Z,12Z)-Octadecatrienoic acid. gamma-Linolenoyl-CoA + H2O <=> CoA + (6Z,9Z,12Z)-Octadecatrienoic acid (R08181, EC 3.1.2.2). Catalysed by acyl-coenzyme A thioesterase 1/2/4: 109003573, 109003575.
  Linoleoyl-CoA => Linoleate. Linoleoyl-CoA + H2O <=> CoA + Linoleate (R08177, EC 3.1.2.2). Catalysed by acyl-coenzyme A thioesterase 1/2/4: 109003573, 109003575.
  (9Z,12Z,15Z)-Octadecatrienoyl-CoA => (9Z,12Z,15Z)-Octadecatrienoic acid. (9Z,12Z,15Z)-Octadecatrienoyl-CoA + H2O <=> CoA + (9Z,12Z,15Z)-Octadecatrienoic acid (R08178, EC 3.1.2.2). Catalysed by acyl-coenzyme A thioesterase 1/2/4: 109003573, 109003575.
  Stearoyl-CoA => Octadecanoic acid. Stearoyl-CoA + H2O <=> CoA + Octadecanoic acid (R08174, EC 3.1.2.2). Catalysed by acyl-coenzyme A thioesterase 1/2/4: 109003573, 109003575.
  Eicosanoyl-CoA => Icosanoic acid. Eicosanoyl-CoA + H2O <=> CoA + Icosanoic acid (R08175, EC 3.1.2.2). Catalysed by acyl-coenzyme A thioesterase 1/2/4: 109003573, 109003575.
  (5Z,8Z,11Z,14Z,17Z)-Icosapentaenoyl-CoA => (5Z,8Z,11Z,14Z,17Z)-Icosapentaenoic acid. (5Z,8Z,11Z,14Z,17Z)-Icosapentaenoyl-CoA + H2O <=> CoA + (5Z,8Z,11Z,14Z,17Z)-Icosapentaenoic acid (R08179, EC 3.1.2.2). Catalysed by acyl-coenzyme A thioesterase 1/2/4: 109003573, 109003575.
  8,11,14-Eicosatrienoyl-CoA => Dihomo-gamma-linolenate. 8,11,14-Eicosatrienoyl-CoA + H2O <=> CoA + Dihomo-gamma-linolenate (R08182, EC 3.1.2.2). Catalysed by acyl-coenzyme A thioesterase 1/2/4: 109003573, 109003575.
  Arachidonyl-CoA => Arachidonate. Arachidonyl-CoA + H2O <=> CoA + Arachidonate (R08183, EC 3.1.2.2). Catalysed by acyl-coenzyme A thioesterase 1/2/4: 109003573, 109003575.

Name of this pathway: Biosynthesis of unsaturated fatty acids - Juglans regia (English walnut)
KEGG pathway jre01040
Class: Metabolism > Lipid metabolism

[Modules complete in this genome]
  Fatty acid elongation in endoplasmic reticulum (M00415)
